L-lysine biosynthesis via AAA pathway in Sediminicola luteus

Class: Amino-acid biosynthesis. Proteins placed by automatic annotation (unreviewed entries).

Sub-pathway: L-lysine from L-alpha-aminoadipate (fungal route)
Step 3 of 3: saccharopine dehydrogenase (NAD(+), L-lysine-forming) (EC 1.5.1.7). Genes: B7P33_09115 (A0A2A4G8X7)
  L-saccharopine + NAD(+) + H2O = L-lysine + 2-oxoglutarate + NADH + H(+) [RHEA:12440]
